A KEGG organism pathway
Organism: Paenibacillus beijingensis (Prokaryotes > Bacteria > Bacilli > Paenibacillus)
The steps and any description are KEGG's general ones. This genome's genes are matched to them by orthology.

Reactions
* L-Selenocysteine => L-Alanine + Hydrogen selenide. L-Selenocysteine + Reduced acceptor <=> Hydrogen selenide + L-Alanine + Acceptor (R03599, EC 4.4.1.16). Catalysed by cysteine desulfurase / selenocysteine lyase: VN24_17100.
* Selenate => Adenylyl selenate. ATP + Selenate <=> Diphosphate + Adenylyl selenate (R04929, EC 2.7.7.4). Catalysed by sulfate adenylyltransferase: sat (VN24_12815).
* L-Selenocysteine => L-Selenocystathionine. O-Phosphorylhomoserine + L-Selenocysteine <=> L-Selenocystathionine + Orthophosphate (R04944, EC 2.5.1.48). Catalysed by cystathionine gamma-synthase: VN24_07060, VN24_16245, VN24_22310.
* L-Selenocystathionine => Selenohomocysteine. L-Selenocystathionine + H2O <=> Selenohomocysteine + Ammonia + Pyruvate (R04941, EC 4.4.1.13). Catalysed by cysteine-S-conjugate beta-lyase: VN24_16250; cysteine-S-conjugate beta-lyase: VN24_11350.
* Selenohomocysteine => L-Selenomethionine. Selenohomocysteine + 5-Methyltetrahydropteroyltri-L-glutamate <=> L-Selenomethionine + Tetrahydropteroyltri-L-glutamate (R09365, EC 2.1.1.13, 2.1.1.14). Catalysed by 5-methyltetrahydrofolate--homocysteine methyltransferase: VN24_24115; 5-methyltetrahydropteroyltriglutamate--homocysteine methyltransferase: VN24_22815; methionine synthase / methylenetetrahydrofolate reductase (NADH): VN24_20100.
* L-Selenomethionine => Methaneselenol. L-Selenomethionine + H2O <=> Methaneselenol + Ammonia + 2-Oxobutanoate (R04770, EC 4.4.1.11). Catalysed by methionine-gamma-lyase: VN24_18660.
* L-Selenomethionine => Selenomethionyl-tRNA(Met). ATP + L-Selenomethionine + tRNA(Met) <=> AMP + Diphosphate + Selenomethionyl-tRNA(Met) (R04773, EC 6.1.1.10). Catalysed by methionyl-tRNA synthetase: VN24_25425.
* L-Selenocysteine => L-Selenocystathionine. O-Succinyl-L-homoserine + L-Selenocysteine <=> L-Selenocystathionine + Succinate (R04946, EC 2.5.1.48). Catalysed by cystathionine gamma-synthase: VN24_07060, VN24_16245, VN24_22310.
* Selenite => Hydrogen selenide. Hydrogen selenide + 3 NADP+ + 3 H2O <=> Selenite + 3 NADPH + 5 H+ (R03596, EC 1.8.1.9). Catalysed by thioredoxin reductase (NADPH): VN24_07365, VN24_11130.
* Methylselenic acid => Methaneselenol. 2 NADPH + 2 H+ + Methylselenic acid <=> 2 NADP+ + 2 H2O + Methaneselenol (R09372, EC 1.8.1.9). Catalysed by thioredoxin reductase (NADPH): VN24_07365, VN24_11130.

This pathway is Selenocompound metabolism - Paenibacillus beijingensis.
KEGG pathway pbj00450
Class: Metabolism > Metabolism of other amino acids
